A KEGG organism pathway
Organism: Streptomyces xanthophaeus (Prokaryotes > Bacteria > Actinomycetota > Streptomyces)
The steps and any description are KEGG's general ones. This genome's genes are matched to them by orthology.

[Reactions]
  1D-myo-Inositol 3-phosphate => myo-Inositol. 1D-myo-Inositol 3-phosphate + H2O <=> myo-Inositol + Orthophosphate (R01187, EC 3.1.3.25). Catalysed by myo-inositol-1(or 4)-monophosphatase: suhB_1 (KPP03845_105585).
  1-Phosphatidyl-D-myo-inositol => Inositol 1-phosphate. 1-Phosphatidyl-D-myo-inositol + H2O <=> Inositol 1-phosphate + 1,2-Diacyl-sn-glycerol (R03332, EC 3.1.4.3, 4.6.1.13). Catalysed by phospholipase C: plcN_1 (KPP03845_105261), plcN_2 (KPP03845_105722); 1-phosphatidylinositol phosphodiesterase: plcA (KPP03845_104116).
  Inositol 1-phosphate => myo-Inositol. Inositol 1-phosphate + H2O <=> myo-Inositol + Orthophosphate (R01185, EC 3.1.3.25). Catalysed by myo-inositol-1(or 4)-monophosphatase: suhB_1.
  myo-Inositol <=> 2,4,6/3,5-Pentahydroxycyclohexanone. myo-Inositol + NAD+ <=> 2,4,6/3,5-Pentahydroxycyclohexanone + NADH + H+ (R01183, EC 1.1.1.18). Catalysed by myo-inositol 2-dehydrogenase / D-chiro-inositol 1-dehydrogenase: iolG_1 (KPP03845_102902), iolG_2 (KPP03845_105914).
  2,4,6/3,5-Pentahydroxycyclohexanone <=> 3D-3,5/4-Trihydroxycyclohexane-1,2-dione. 2,4,6/3,5-Pentahydroxycyclohexanone <=> 3D-3,5/4-Trihydroxycyclohexane-1,2-dione + H2O (R02782, EC 4.2.1.44). Catalysed by inosose dehydratase: iolE (KPP03845_102901).
  3D-3,5/4-Trihydroxycyclohexane-1,2-dione => 5-Deoxy-D-glucuronate. 3D-3,5/4-Trihydroxycyclohexane-1,2-dione + H2O <=> 5-Deoxy-D-glucuronate (R08603, EC 3.7.1.22). Catalysed by 3D-(3,5/4)-trihydroxycyclohexane-1,2-dione acylhydrolase (decyclizing): iolD (KPP03845_102898).
  5-Deoxy-D-glucuronate <=> 2-Deoxy-5-keto-D-gluconic acid (R08503, EC 5.3.1.30). Catalysed by 5-deoxy-glucuronate isomerase: iolB (KPP03845_102899).
  2-Deoxy-5-keto-D-gluconic acid => 2-Deoxy-5-keto-D-gluconic acid 6-phosphate. 2-Deoxy-5-keto-D-gluconic acid + ATP <=> 2-Deoxy-5-keto-D-gluconic acid 6-phosphate + ADP (R05661, EC 2.7.1.92). Catalysed by 5-dehydro-2-deoxygluconokinase: iolC (KPP03845_102900).
  3-Oxopropanoate => Acetyl-CoA. 3-Oxopropanoate + CoA + NAD+ <=> Acetyl-CoA + CO2 + NADH + H+ (R00705, EC 1.2.1.18, 1.2.1.27). Catalysed by malonate-semialdehyde dehydrogenase (acetylating) / methylmalonate-semialdehyde dehydrogenase: bauC_2 (KPP03845_106588), bauC_1 (KPP03845_102897).
  3-Oxopropanoate => Acetyl-CoA. 3-Oxopropanoate + CoA + NADP+ <=> Acetyl-CoA + CO2 + NADPH + H+ (R00706, EC 1.2.1.18). Catalysed by malonate-semialdehyde dehydrogenase (acetylating) / methylmalonate-semialdehyde dehydrogenase: bauC_2, bauC_1.
  Glycerone phosphate => D-Glyceraldehyde 3-phosphate. D-Glyceraldehyde 3-phosphate <=> Glycerone phosphate (R01015, EC 5.3.1.1). Catalysed by triosephosphate isomerase (TIM): tpiA (KPP03845_102154).
  myo-Inositol 4-phosphate => myo-Inositol. myo-Inositol 4-phosphate + H2O <=> myo-Inositol + Orthophosphate (R01186, EC 3.1.3.25). Catalysed by myo-inositol-1(or 4)-monophosphatase: suhB_1.
  Phytic acid => D-myo-Inositol 1,2,4,5,6-pentakisphosphate. Phytic acid + H2O <=> D-myo-Inositol 1,2,4,5,6-pentakisphosphate + Orthophosphate (R03371, EC 3.1.3.8). Catalysed by 3-phytase: phy (KPP03845_100995).
  D-Glucose 6-phosphate <=> 1D-myo-Inositol 3-phosphate (R07324, EC 5.5.1.4). Catalysed by myo-inositol-1-phosphate synthase: ino1 (KPP03845_103883).
  1D-chiro-Inositol <=> 1-Keto-D-chiro-inositol. 1D-chiro-Inositol + NAD+ <=> 1-Keto-D-chiro-inositol + NADH + H+ (R09951, EC 1.1.1.369). Catalysed by myo-inositol 2-dehydrogenase / D-chiro-inositol 1-dehydrogenase: iolG_1, iolG_2.

[Other genes on the map]
  sapM (KPP03845_107110): Phosphatidylinositol-3-phosphatase [K21302; EC 3.1.3.64]

Name of this pathway: Inositol phosphate metabolism - Streptomyces xanthophaeus
KEGG pathway sxt00562
Class: Metabolism > Carbohydrate metabolism
